Proline degradation in Candidatus Woesearchaeota archaeon

Genome GCA_020343615.1 (Other_Archaea); 1 of 2 orthologous groups present.

- AdhE, Succinate-semialdehyde dehydrogenase (COG1012; EC 1.2.1.16): JSW73_03450 (UCD03568.1, 476 aa), JSW73_04710 (UCD03812.1, 466 aa)
  (1) succinate semialdehyde + NADP(+) + H2O = succinate + NADPH + 2 H(+). (2) succinate semialdehyde + NAD(+) + H2O = succinate + NADH + 2 H(+)
Not found in this genome: PutA (COG0506)
